1380685.3 (emmamglass/ProbioticsAndWomensHealth): Benzoate degradation
Organism: Kroppenstedtia pulmonis
7 reactions and 11 genes.
The model file names no subsystems; reactions are grouped by the subsystem or pathway that their identifiers have in BiGG, VMH, KEGG or MetaCyc, so a group may be only a fragment of its pathway.
Identifiers like kpul:GXN76_14300 are KEGG genes, often of other species, which seem to stand in for this genome's matching genes.

1. Catechol:oxygen 2,3-oxidoreductase(decyclizing), EC 1.13.11.2
   Catechol + O2 => 2-Hydroxymuconic semialdehyde + H+  (cytosol)
   Genes: kpul:GXN76_14300 or tro:trd_A0934

2. 2,3-dihydroxybenzenesulfonate 2,3-dioxygenase, EC 1.13.11.2
   H2O + 3-Sulfocatechol + O2 => Sulfite + 2-Hydroxymuconate + 2 H+  (cytosol)
   Genes: kpul:GXN76_14300 or tro:trd_A0934

3. (S)-3-Hydroxybutanoyl-CoA:NADP+ oxidoreductase, EC 1.1.1.157
   NADPH + H+ + Acetoacetyl-CoA <=> (S)-3-Hydroxybutyryl-CoA + NADP  (cytosol)
   Genes: kpul:GXN76_04860 or kpul:GXN76_04865 or kpul:GXN76_15715

4. 2-Hydroxy-4-oxobutane-1,2,4-tricarboxylate 2,3-hydro-lyase, EC 4.2.1.83
   4-Carboxy-4-hydroxy-2-oxoadipate <=> 4-Oxalomesaconate + H2O  (cytosol)
   Genes: mpc:Mar181_0340 or pse:NH8B_3548

5. 2,5-Dihydro-5-oxofuran-2-acetate lyase (decyclizing), EC 5.5.1.1
   cis,cis-Muconate + H+ <=> (+)-Muconolactone  (cytosol)
   Genes: pdx:Psed_0821

6. 3-hydroxypimeloyl-CoA:NAD+ oxidoreductase, EC 1.1.1.259
   3-Hydroxypimelyl-CoA + NAD <=> 3-Ketopimelyl-CoA + NADH + H+  (cytosol)
   Genes: kpul:GXN76_02145

7. dicarboxylate 3oxoacyl-coa thiolase (c7:0), EC 2.3.1.-
   3-Ketopimelyl-CoA + CoA <=> Glutaryl-CoA + Acetyl-CoA  (cytosol)
   Genes: kpul:GXN76_02150 or kpul:GXN76_08935

Genes: kpul:GXN76_14300, tro:trd_A0934, kpul:GXN76_04860, kpul:GXN76_04865, kpul:GXN76_15715, mpc:Mar181_0340, pse:NH8B_3548, kpul:GXN76_02150, kpul:GXN76_08935, pdx:Psed_0821, kpul:GXN76_02145